Phospholipid metabolism in Acetobacteroides hydrogenigenes

Class: Lipid metabolism. Proteins placed by automatic annotation (unreviewed entries).

Member: acyl phosphate:glycerol-3-phosphate acyltransferase (EC 2.3.1.275). Genes: plsY (CLV25_106103, A0A4R2EJ52)
  an acyl phosphate + sn-glycerol 3-phosphate = a 1-acyl-sn-glycero-3-phosphate + phosphate [RHEA:34075]
Member: phosphate acyltransferase (EC 2.3.1.274). Genes: plsX (CLV25_102218, A0A4R2ET73)
  a fatty acyl-[ACP] + phosphate = an acyl phosphate + holo-[ACP] [RHEA:42292]
